A KEGG organism pathway
Organism: Myxocyprinus asiaticus (Chinese sucker) (Eukaryotes > Animals > Fishes > Cypriniformes)
Projected from a reference pathway through KEGG orthologs, so not all of it need apply to this organism.

Interactions and regulation (reference wiring, genes placed by orthology)
* znf143a group (znf143a, znf143b, 127456393 [ZNF143_76], 127439124 [ZNF143_76], 127411521 [ZNF143_76]) binds 127424422 [HCFC1] group (127424422 [HCFC1], 127425837 [HCFC1], 127415006 [HCFC1], 127427743 [HCFC1]).
* znf143a group is linked to 127414119 [THAP11]/127414805 [THAP11] (relation type not given).
* 127424422 [HCFC1] group induces expression of mmachc.
* mmab/127417043 [MMAB] activates Cob(II)alamin by binding.
* Cobamide coenzyme activates mmut/127415647 [MUT].
* Cobamide coenzyme binds mmaa.
* mmaa binds mmut/127415647 [MUT].
* tcn2 binds Cyanocobalamin/Methylcobalamin/Cobamide coenzyme.
* tcn2 dissociates from Cyanocobalamin/Methylcobalamin/Cobamide coenzyme.
* Hydroxocobalamin/Cyanocobalamin/Methylcobalamin activates mmachc by binding.
* Cob(II)alamin binds mmadhca group (mmadhca, mmadhcb, 127438787 [MMADHC], 127448097 [MMADHC]).
* Cob(II)alamin activates mmadhca group by binding.
* mmadhca group changes state to Cob(II)alamin.
* [Methionine synthase]-cob(II)alamin activates 127432104 [MTRR] by binding.

Genes
* tcn2 (127425591): transcobalamin-2 [K14619]
* 127412427: lysosomal cobalamin transport escort protein LMBD1 [K14617]
* 127414065: lysosomal cobalamin transport escort protein LMBD1-like [K14617]
* 127432101: lysosomal cobalamin transporter ABCD4-like isoform X1 [K05678; EC 7.6.2.8]
* 127434428: lysosomal cobalamin transporter ABCD4-like isoform X1 [K05678; EC 7.6.2.8]
* mmachc (127409920): cyanocobalamin reductase / alkylcobalamin dealkylase [K14618; EC 1.16.1.6, 2.5.1.151]
* mmadhca (127438328): metabolism of cobalamin associated Da [K26006]
* 127438787: cobalamin trafficking protein CblD-like [K26006]
* mmadhcb (127447364): metabolism of cobalamin associated Db [K26006]
* 127448097: methylmalonic aciduria and homocystinuria type D homolog, mitochondrial-like isoform X1 [K26006]
* mmab (127438650): corrinoid adenosyltransferase [K00798; EC 2.5.1.17]
* 127417043: corrinoid adenosyltransferase MMAB-like [K00798; EC 2.5.1.17]
* mmaa (127443915): methylmalonic aciduria type A protein, mitochondrial isoform X1 [K07588; EC 3.6.5.-]
* mmut (127409855): methylmalonyl-CoA mutase, mitochondrial [K01847; EC 5.4.99.2]
* 127415647: methylmalonyl-CoA mutase, mitochondrial-like [K01847; EC 5.4.99.2]
* 127432104: methionine synthase reductase-like isoform X1 [K00597; EC 1.16.1.8]
* mtr (127423503): methionine synthase isoform X1 [K00548; EC 2.1.1.13]
* znf143a (127412721): zinc finger protein 143a [K20828]
* 127456393: zinc finger protein 143 isoform X1 [K20828]
* 127439124: zinc finger protein 76-like isoform X1 [K20828]
* znf143b (127416850): zinc finger protein 143 isoform X1 [K20828]
* 127411521: zinc finger protein 143-like [K20828]
* 127424422: host cell factor 1-like isoform X1 [K14966]
* 127425837: host cell factor 1-like [K14966]
* 127415006: host cell factor 1-like isoform X1 [K14966]
* 127427743: host cell factor 1-like [K14966]
* 127414119: THAP domain-containing protein 11-like [K23211]
* 127414805: THAP domain-containing protein 11-like [K23211]
* 127443805: peroxiredoxin-1-like [K13279; EC 1.11.1.24]
* 127445044: peroxiredoxin-1-like [K13279; EC 1.11.1.24]
* 127441021: peroxiredoxin-1-like [K13279; EC 1.11.1.24]
* 127442556: peroxiredoxin-1 [K13279; EC 1.11.1.24]

Compounds on the reference map, across all species
L-Methionine; Succinyl-CoA; Tetrahydrofolate; L-Homocysteine; Cobamide coenzyme; 5-Methyltetrahydrofolate; Cob(II)alamin; (R)-Methylmalonyl-CoA; Cyanocobalamin; [Methionine synthase]-cob(II)alamin; [Methionine synthase]-methylcob(III)alamin; Methylcobalamin; Hydroxocobalamin; [Methionine synthase]-cob(I)alamin

Name of this pathway: Cobalamin transport and metabolism - Myxocyprinus asiaticus (Chinese sucker)
KEGG pathway masi04980
Class: Organismal Systems > Digestive system

Related pathways
* Cysteine and methionine metabolism; Valine, leucine and isoleucine degradation; One carbon pool by folate; Endocytosis
